SPOCK3: predicted functional interactions
Reactome functional interaction network. Organism: Homo sapiens.

SPOCK3 has a predicted functional interaction (classifier score) with SPOCK2 (0.89).